One subsystem of EMBL GEMs Agrobacterium vitis S4, a genome-scale metabolic model of Agrobacterium vitis S4: 3 reactions and 2 genes.
The model file names no subsystems; reactions are grouped by the subsystem or pathway that their identifiers have in BiGG, VMH, KEGG or MetaCyc, so a group may be only a fragment of its pathway.

reaction | equation | compartment | EC | gene rule | PMID
FMN reductase  NADPH dependent | FMN + H+ + NADPH -> NADP+ + Flavin mononucleotide reduced | cytosol | - | WP_041699709.1 | -
Menaquinol oxidase  71 protons | 2 H+ [cytosol] + 0.5 O2 [cytosol] + Menaquinol 7 [cytosol] -> H2O [cytosol] + 2 H+ [extracellular space] + Menaquinone 7 [cytosol] | several | - | - | -
NADH dehydrogenase  Menaquinone 7  no proton | H+ + NADH + Menaquinone 7 -> NAD+ + Menaquinol 7 | cytosol | - | WP_015915026.1 | -

Subsystem: Membrane bioenergetics